Organism: Cryomyces minteri. Proteins placed by automatic annotation (unreviewed entries).

Member: sulfate adenylyltransferase (EC 2.7.7.4); adenylyl-sulfate kinase (EC 2.7.1.25). Genes: MET3 (B0A49_02790, A0A4U0X6N5)
  sulfate + ATP + H(+) = adenosine 5'-phosphosulfate + diphosphate [RHEA:18133]
  adenosine 5'-phosphosulfate + ATP = 3'-phosphoadenylyl sulfate + ADP + H(+) [RHEA:24152]

Pathway: sulfate assimilation (sulfur metabolism) in Cryomyces minteri.
